L-arabinose degradation via L-ribulose in Hoyosella subflava DQS3-9A1

Class: Carbohydrate degradation. Proteins placed by automatic annotation (unreviewed entries).

Sub-pathway: D-xylulose 5-phosphate from L-arabinose (bacterial route)
Step 1 of 3: L-arabinose isomerase (EC 5.3.1.4). Genes: araA (AS9A_2231, F6EQZ3)
  beta-L-arabinopyranose = L-ribulose [RHEA:14821]
Step 2 of 3: ribulokinase (EC 2.7.1.16). Genes: araB (AS9A_2233, F6EQZ5)
  L-ribulose + ATP = L-ribulose 5-phosphate + ADP + H(+) [RHEA:22072]
  D-ribulose + ATP = D-ribulose 5-phosphate + ADP + H(+) [RHEA:17601]
